One subsystem of EMBL GEMs Neokomagataea thailandica NBRC 106555, a genome-scale metabolic model of Neokomagataea thailandica NBRC 106555: 3 reactions and 1 gene.
The model file names no subsystems; reactions are grouped by the subsystem or pathway that their identifiers have in BiGG, VMH, KEGG or MetaCyc, so a group may be only a fragment of its pathway.

reaction | equation | compartment | EC | gene rule | PMID
Deoxyadenosine kinase | ATP + Deoxyadenosine → ADP + DAMP + H+ | cytosol | 2.7.1.76 | - | -
Deoxyguanosine kinase | ATP + Deoxyguanosine → ADP + DGMP + H+ | cytosol | 2.7.1.113, 2.7.1.145, 2.7.1.74 | - | -
Gnnuc | Guanosine + H2O → Guanine + D-Ribose | cytosol | 3.2.2.8 | WP_068172747.1 | -

Subsystem: Purine metabolism